Osmoregulated periplasmic glucan (OPG) biosynthesis in Blastopirellula marina

Class: Glycan metabolism. Proteins placed by automatic annotation (unreviewed entries).

Other members. Genes: C5Y83_22150 (A0A2S8FFG2), C5Y96_00995 (A0A2S8G8Z1), C5Y98_02800 (A0A2S8GBI0)
